A KEGG organism pathway
Organism: Vibrio neocaledonicus (Prokaryotes > Bacteria > other Gammaproteobacteria > Vibrio)
Projected from a reference pathway through KEGG orthologs, so not all of it need apply to this organism.
Only part of this genome's gene assignments is listed here.

Reaction sequence 1:
Step 1: Phosphoenolpyruvate + CO2 => Oxaloacetate. Orthophosphate + Oxaloacetate <=> H2O + Phosphoenolpyruvate + CO2 (R00345, EC 4.1.1.31). Catalysed by phosphoenolpyruvate carboxylase: D3H41_15010.
Step 2: Oxaloacetate => (S)-Malate. (S)-Malate + NAD+ <=> Oxaloacetate + NADH + H+ (R00342, EC 1.1.1.37). Catalysed by malate dehydrogenase: D3H41_01620.

Reaction sequence 2 (genes listed for only part of it):
Step 1: CO2 + D-Ribulose 1,5-bisphosphate => 3-Phospho-D-glycerate. Reaction R00024.
Step 2: 3-Phospho-D-glycerate => 3-Phospho-D-glyceroyl phosphate. ATP + 3-Phospho-D-glycerate <=> ADP + 3-Phospho-D-glyceroyl phosphate (R01512, EC 2.7.2.3). Catalysed by phosphoglycerate kinase: pgk (D3H41_14065).
Step 3: 3-Phospho-D-glyceroyl phosphate => D-Glyceraldehyde 3-phosphate. D-Glyceraldehyde 3-phosphate + Orthophosphate + NAD+ <=> 3-Phospho-D-glyceroyl phosphate + NADH + H+ (R01061, EC 1.2.1.12). Catalysed by glyceraldehyde 3-phosphate dehydrogenase (phosphorylating): gap (D3H41_11775), D3H41_20320.
Step 4: D-Glyceraldehyde 3-phosphate <=> Glycerone phosphate (R01015, EC 5.3.1.1). Catalysed by triosephosphate isomerase (TIM): D3H41_01190.
Step 5: D-Glyceraldehyde 3-phosphate + Glycerone phosphate => D-Fructose 1,6-bisphosphate. D-Fructose 1,6-bisphosphate <=> Glycerone phosphate + D-Glyceraldehyde 3-phosphate (R01068, EC 4.1.2.13). Catalysed by fructose-bisphosphate aldolase, class II: D3H41_14060.
Step 6: D-Fructose 1,6-bisphosphate => D-Fructose 6-phosphate. D-Fructose 1,6-bisphosphate + H2O <=> D-Fructose 6-phosphate + Orthophosphate (R00762, EC 3.1.3.11). Catalysed by fructose-1,6-bisphosphatase II: glpX (D3H41_01220); fructose-1,6-bisphosphatase I: D3H41_01545.
Step 7: D-Fructose 6-phosphate + D-Glyceraldehyde 3-phosphate <=> D-Erythrose 4-phosphate + D-Xylulose 5-phosphate (R01067, EC 2.2.1.1). Catalysed by transketolase: tkt (D3H41_14085), tkt (D3H41_20065).
Step 8: D-Erythrose 4-phosphate + Glycerone phosphate => Sedoheptulose 1,7-bisphosphate. Sedoheptulose 1,7-bisphosphate <=> Glycerone phosphate + D-Erythrose 4-phosphate (R01829, EC 4.1.2.13). Catalysed by fructose-bisphosphate aldolase, class II: D3H41_14060.
Step 9: From the product of step 7: D-Erythrose 4-phosphate + D-Fructose 6-phosphate => Sedoheptulose 7-phosphate + D-Glyceraldehyde 3-phosphate. Sedoheptulose 7-phosphate + D-Glyceraldehyde 3-phosphate <=> D-Erythrose 4-phosphate + D-Fructose 6-phosphate (R08575, EC 2.2.1.2). Catalysed by transaldolase: tal (D3H41_20060).
Step 10: From the product of step 8: Sedoheptulose 1,7-bisphosphate => Sedoheptulose 7-phosphate. Reaction R01845.
Step 11: Sedoheptulose 7-phosphate + D-Glyceraldehyde 3-phosphate <=> D-Ribose 5-phosphate + D-Xylulose 5-phosphate (R01641, EC 2.2.1.1). Catalysed by transketolase: tkt.
Step 12: D-Ribose 5-phosphate <=> D-Ribulose 5-phosphate (R01056, EC 5.3.1.6). Catalysed by ribose 5-phosphate isomerase A: rpiA (D3H41_14025).
Step 13: From the product of step 11: D-Xylulose 5-phosphate => D-Ribulose 5-phosphate. D-Ribulose 5-phosphate <=> D-Xylulose 5-phosphate (R01529, EC 5.1.3.1). Catalysed by ribulose-phosphate 3-epimerase: D3H41_14910.
Step 14: D-Ribulose 5-phosphate => D-Ribulose 1,5-bisphosphate. ATP + D-Ribulose 5-phosphate <=> ADP + D-Ribulose 1,5-bisphosphate (R01523, EC 2.7.1.19). Catalysed by phosphoribulokinase: D3H41_15160.

Further reactions:
* Oxaloacetate => Phosphoenolpyruvate. ATP + Oxaloacetate <=> ADP + Phosphoenolpyruvate + CO2 (R00341, EC 4.1.1.49). Catalysed by phosphoenolpyruvate carboxykinase (ATP): pckA (D3H41_00625).
* (S)-Malate <=> Pyruvate + CO2. (S)-Malate + NADP+ <=> Pyruvate + CO2 + NADPH + H+ (R00216, EC 1.1.1.40). Catalysed by malate dehydrogenase (oxaloacetate-decarboxylating)(NADP+): D3H41_15040.

This pathway is Carbon fixation in photosynthetic organisms - Vibrio neocaledonicus.
KEGG pathway vnl00710
Class: Metabolism > Energy metabolism

Modules complete in this genome:
* CAM (Crassulacean acid metabolism), dark (M00168)
